Fatty acid biosynthesis in Colletotrichum musicola

Class: Lipid metabolism. Proteins placed by automatic annotation (unreviewed entries).

Member: very-long-chain (3R)-3-hydroxyacyl-CoA dehydratase (EC 4.2.1.134). Genes: CMUS01_16806 (A0A8H6IJR6), CMUS01_09755 (A0A8H6K6X8)
  a very-long-chain (3R)-3-hydroxyacyl-CoA = a very-long-chain (2E)-enoyl-CoA + H2O [RHEA:45812]
Member: very-long-chain 3-oxoacyl-CoA reductase (EC 1.1.1.330). Genes: CMUS01_11184 (A0A8H6K0S8)
  a very-long-chain (3R)-3-hydroxyacyl-CoA + NADP(+) = a very-long-chain 3-oxoacyl-CoA + NADPH + H(+) [RHEA:48680]
